Nucleotide metabolism > deoxynucleotides > biosynthesis
Quercus lobata, MapMan bin assignment (PLAZA 5.0)

Identifier: 6.3.1
Parent bin: Nucleotide metabolism > deoxynucleotides
Child terms with annotated genes: Nucleotide metabolism > deoxynucleotides > biosynthesis > ribonucleoside-diphosphate reductase heterodimer (3); Nucleotide metabolism > deoxynucleotides > biosynthesis > thymidylate synthase (3)

Nucleotide metabolism > deoxynucleotides > biosynthesis > ribonucleoside-diphosphate reductase heterodimer (3):
RNR2A, RNR1, TSO2

Nucleotide metabolism > deoxynucleotides > biosynthesis > thymidylate synthase (3):
QL02p009412, QL02p009415, QL11p044277
